FCERI mediated MAPK activation

Organism: Danio rerio
Source: Reactome R-DRE-2871796

Inferred computationally, by protein orthology, from the curated human pathway; names of forms and residue numbers follow that pathway's proteins.

Part of: Fc epsilon receptor (FCERI) signaling

PMID: 17420272, 19290926, 19909365, 16470226, 17122878

Steps in order:

1. Phosphorylation of human JNKs by activated MKK4/MKK7
MAPK8,9,10 + 2 ATP -> 2 ADP + phosphorylated JNKs: MAPK8_MAPK9_MAPK10
Compartment: cytosol
Enzyme or catalyst: p-MAP2K4/p-MAP2K7, JUN kinase kinase activity (EC 2.7.12.2)
Where:
  MAPK8,9,10 = any of MAPK8 (mapk8b), MAPK9
  phosphorylated JNKs: MAPK8_MAPK9_MAPK10 = any of p-T,Y-MAPK8 (mapk8b), phospho-mapk9
  p-T,Y-MAPK8 (mapk8b): with O-phospho-L-threonine, O4'-phospho-L-tyrosine
  phospho-mapk9: with O-phospho-L-threonine at 183, O4'-phospho-L-tyrosine at 185
  p-MAP2K4/p-MAP2K7 = any of phospho-map2k7, p-S257,T261-MAP2K4 (map2k4a)
  phospho-map2k7: with O-phospho-L-serine at 271, O-phospho-L-threonine at 275
  p-S257,T261-MAP2K4 (map2k4a): with O-phospho-L-serine at 257, O-phospho-L-threonine at 261
PMID: 18713996, 17875933, 13130464, 16186825, 11062067, 9162092
Follows, from another pathway: Activated TAK1 phosphorylates MKK4/MKK7 (in JNK (c-Jun kinases) phosphorylation and activation mediated by activated human TAK1)
Leads to: step 2

2. Activated human JNKs migrate to nucleoplasm
phosphorylated JNKs: MAPK8_MAPK9_MAPK10 [cytosol] -> Phosphorylated JNKs: MAPK8, MAPK9, MAPK10 [nucleoplasm]
Where:
  Phosphorylated JNKs: MAPK8, MAPK9, MAPK10 = any of p-T,Y-MAPK8 (mapk8b), phospho-mapk9
PMID: 13130464, 9195981, 12193592
Leads to: step 3
Leads on, in another pathway, to: Phosphorylated MAPKs phosphorylate ATF-2 (in Activation of the AP-1 family of transcription factors)

3. Activated JNKs phosphorylate c-JUN
JUN + 2 ATP -> 2 ADP + phospho-jun
Compartment: nucleoplasm
Enzyme or catalyst: Phosphorylated JNKs: MAPK8, MAPK9, MAPK10, JUN kinase activity (EC 2.7.11.24)
Where:
  phospho-jun: with O-phospho-L-serine at 63, O-phospho-L-serine at 73
PMID: 10871633, 9561845, 18793328
Leads to: step 5
Leads on, in another pathway, to: Formation of Activated Protein 1 (AP-1) complex. ATF2/c-JUN heterodimer. (in Activation of the AP-1 family of transcription factors)

4. c-FOS activation by phospho ERK1/2
fosab + 4 ATP -> 4 ADP + phospho-fosab
Compartment: nucleoplasm
Enzyme or catalyst: p-T,Y MAPK dimers, protein serine/threonine kinase activity (EC 2.7.11.-)
Where:
  phospho-fosab: with O-phospho-L-serine at 362, O-phospho-L-serine at 374, O-phospho-L-threonine at 325, O-phospho-L-threonine at 331
  p-T,Y MAPK dimers = any of p-T202, Y204 MAPK3 dimer, p-Y185,Y187 MAPK1 dimer
  p-T202, Y204 MAPK3 dimer = complex of 2 p-T202,Y204-MAPK3 (mapk3)
  p-T202,Y204-MAPK3 (mapk3): with O-phospho-L-threonine at 202, O4'-phospho-L-tyrosine at 204
  p-Y185,Y187 MAPK1 dimer = complex of 2 p-T185,Y187-MAPK1 (mapk1)
  p-T185,Y187-MAPK1 (mapk1): with O-phospho-L-threonine at 185, O4'-phospho-L-tyrosine at 187
PMID: 7588633, 12134156
Follows, from another pathway: Phosphorylated MAPKs translocate into the nucleus (in RAF/MAP kinase cascade)
Leads to: step 5

5. Formation of Activated Protein 1 (AP-1) complex. cFOS/c-JUN heterodimer.
phospho-fosab + phospho-jun -> p-2S-cJUN:p-2S,2T-cFOS
Compartment: nucleoplasm
Where:
  p-2S-cJUN:p-2S,2T-cFOS = complex of phospho-fosab, phospho-jun
PMID: 7816143, 9030721

Members (8): fosab, jun, map2k4a, map2k7, mapk1, mapk3, mapk8b, mapk9